Pathway: Steroid biosynthesis - Leptospira santarosai
KEGG pathway lst00100
Organism: Leptospira santarosai (Prokaryotes > Bacteria > Spirochaetota > Leptospira)
Projected from a reference pathway through KEGG orthologs, so not all of it need apply to this organism.
Class: Metabolism > Lipid metabolism

[Reactions]
Delta7-Avenasterol => 5-Dehydroavenasterol. Delta7-Avenasterol + 2 Ferrocytochrome b5 + Oxygen + 2 H+ <=> 5-Dehydroavenasterol + 2 Ferricytochrome b5 + 2 H2O (R07486, EC 1.14.19.20). Catalysed by Delta7-sterol 5-desaturase: LSS_15791.
Episterol => 5-Dehydroepisterol. Episterol + 2 Ferrocytochrome b5 + Oxygen + 2 H+ <=> 5-Dehydroepisterol + 2 Ferricytochrome b5 + 2 H2O (R07491, EC 1.14.19.20). Catalysed by Delta7-sterol 5-desaturase: LSS_15791.
Lathosterol => 7-Dehydrocholesterol. Lathosterol + 2 Ferrocytochrome b5 + Oxygen + 2 H+ <=> 7-Dehydrocholesterol + 2 Ferricytochrome b5 + 2 H2O (R07215, EC 1.14.19.20). Catalysed by Delta7-sterol 5-desaturase: LSS_15791.
Episterol => 5,7,24(28)-Ergostatrienol. Episterol + 2 Ferrocytochrome b5 + Oxygen + 2 H+ <=> 5,7,24(28)-Ergostatrienol + 2 Ferricytochrome b5 + 2 H2O (R07505). Catalysed by Delta7-sterol 5-desaturase: LSS_15791.
